Organism: Paenibacillus uliginis N3/975. Proteins placed by automatic annotation (unreviewed entries).

Sub-pathway: D-ribose 5-phosphate from D-ribulose 5-phosphate (non-oxidative stage)
Step 1 of 1: ribose-5-phosphate isomerase (EC 5.3.1.6). Genes: rpiA (SAMN05661091_1944, A0A1X7H827)
  aldehydo-D-ribose 5-phosphate = D-ribulose 5-phosphate [RHEA:14657]

Sub-pathway: D-ribulose 5-phosphate from D-glucose 6-phosphate (oxidative stage)
Step 1 of 3: glucose-6-phosphate dehydrogenase (NADP(+)) (EC 1.1.1.49); glucose-6-phosphate dehydrogenase [NAD(P)(+)] (EC 1.1.1.363). Genes: zwf (SAMN05661091_0739, A0A1X7GLH2)
  D-glucose 6-phosphate + NADP(+) = 6-phospho-D-glucono-1,5-lactone + NADPH + H(+) [RHEA:15841]
Step 3 of 3: phosphogluconate dehydrogenase (NADP(+)-dependent, decarboxylating) (EC 1.1.1.44). Genes: SAMN05661091_4067 (A0A1X7HK32)
  6-phospho-D-gluconate + NADP(+) = D-ribulose 5-phosphate + CO2 + NADPH [RHEA:10116]

Pathway: pentose phosphate pathway (carbohydrate degradation) in Paenibacillus uliginis N3/975.
